Reactions with no subsystem in Shewanella algae MARS 14
Subsystem of EMBL GEMs Shewanella algae MARS 14, a genome-scale metabolic model of Shewanella algae MARS 14. It holds 22 reactions and 18 genes.

1. 4 carboxymuconolactone decarboxylase, EC 4.1.1.44
   4-Carboxymuconolactone -> CO2 + H+ + 5-Oxo-4,5-dihydrofuran-2-acetate  (cytosol)

2. Oxygen Independent coproporphyrinogen-III oxidase
   2 S-Adenosyl-L-methionine + Coproporphyrinogen III + 2 NADPH + 2 Ferredoxin (oxidized form 4:2) -> 2 CO2 + 2 5'-Deoxyadenosine + 2 H+ + 2 L-Methionine + 2 NADP+ + Protoporphyrinogen IX + 2 Ferredoxin (reduced form 4:2)  (cytosol)
   Genes: WP_025888738.1

3. Biomass reaction
   0.000215957 10-Formyltetrahydrofolate + 0.497466 L-Alanine + 0.000215957 S-Adenosyl-L-methionine + 0.286451 L-Arginine + 0.233442 L-Asparagine + 0.233442 L-Aspartate + 52.4155 ATP + 0.00504062 Calcium + 0.00504062 Chloride + 0.000557809 CoA + 9.68419e-05 Co2+ + 0.129292 CTP + 0.000686609 Cu2+ + 0.0886878 L-Cysteine + 0.0253397 DATP + 0.0261638 DCTP + 0.0261638 DGTP + 0.0253397 DTTP + 0.000215957 FAD + 0.00650293 Fe2+ + 0.00756142 Fe3+ + 0.254849 L-Glutamine + 0.254849 L-Glutamate + 0.59329 Glycine + 0.208303 GTP + 47.0666 H2O + 0.0917461 L-Histidine + 0.281354 L-Isoleucine + 0.189029 Potassium + 0.436303 L-Leucine + 0.332324 L-Lysine + 0.148832 L-Methionine + 0.00840103 Magnesium + 0.000215957 5,10-Methylenetetrahydrofolate + 0.000669178 Mn2+ + 9.68419e-05 Menaquinol 8 + 0.00177318 NAD+ + 0.000432883 NADP+ + 0.179414 L-Phenylalanine + 0.214074 L-Proline + 0.000215957 Pyridoxal 5'-phosphate + 0.000215957 Riboflavin + 0.208977 L-Serine + 0.004201 Sulfate + 0.000215957 5,6,7,8-Tetrahydrofolate + 0.000215957 Thiamine diphosphate + 0.245675 L-Threonine + 0.0550478 L-Tryptophan + 0.133541 L-Tyrosine + 0.0968419 Undecaprenyl-diphospho-N-acetylmuramoyl-(N-acetylglucosamine)-L-ala-D-glu-meso-2,6-diaminopimeloyl-D-ala-D-ala + 0.139553 UTP + 0.409798 L-Valine + 0.000330231 Zinc -> 52.2462 ADP + 52.2462 H+ + 52.242 Phosphate + 0.749462 Diphosphate  (cytosol)

4. Cysteine lyase (nadph)
   L-Cysteine + H+ + NADPH -> L-Alanine + Hydrogen sulfide + NADP+  (cytosol)
   Genes: WP_044733991.1

5. 3 hydroxyacyl CoA dehydratase  3 hydroxydodecanoyl CoA
   (S)-3-Hydroxydodecanoyl-CoA <-> H2O + Trans Dodec 2 enoyl CoA  (cytosol)
   Genes: WP_044734182.1

6. NAD(P)H-flavin oxidoreductase, EC 1.5.1.39
   Reduced FMN + NADP+ -> FMN + H+ + NADPH  (cytosol)
   Genes: WP_028780205.1

7. Flavodoxin reductase (NADPH), EC 1.19.1.1, 1.19.1.
   H+ + NADPH + Flavodoxin (oxidized) - obsolete -> NADP+ + Flavodoxin (reduced) - obsolete  (cytosol)
   Genes: fldA and WP_044733870.1

8. Glutaredoxin reductase, EC 1.8.4.2
   Glutaredoxin (oxidized) + 2 Reduced glutathione -> Glutaredoxin (reduced) + Oxidized glutathione  (cytosol)
   Genes: E1N14_RS10050 or E1N14_RS11955 or WP_044734989.1

9. HOPNTAL3, EC 4.1.3.39
   4-Hydroxy-2-oxopentanoate -> Acetaldehyde + Pyruvate  (cytosol)

10. Acetaldehyde:ferredoxin oxidoreductase
   Acetaldehyde + H2O + Ferredoxin (oxidized form 4:2) -> Acetate + 3 H+ + Ferredoxin (reduced form 4:2)  (cytosol)
   Genes: WP_044734695.1

11. L-alanine dehydrogenase, EC 1.4.1.1
   H+ + NADH + Ammonium + Pyruvate -> L-Alanine + H2O + NAD+  (cytosol)
   Genes: ald

12. Acetohydroxy acid isomeroreductase, EC 1.1.1.86
   (S)-2-Acetolactate + H+ + NADPH -> (R)-2,3-Dihydroxy-3-methylbutanoate + NADP+  (cytosol)
   Genes: WP_044735369.1

13. 3-ketoacyl-CoA thiolase, EC 2.3.1.9
   3-Oxohexanoyl-CoA + CoA -> Acetyl-CoA + Butanoyl-CoA  (cytosol)
   Genes: WP_044734181.1 or WP_044734713.1 or fadA

14. Hydroxymethylglutaryl CoA synthase (ir), EC 2.3.3.10
   Acetoacetyl-CoA + Acetyl-CoA + H2O -> CoA + H+ + Hydroxymethylglutaryl CoA  (cytosol)

15. 3-ketoacyl-CoA thiolase, EC 2.3.1.9
   3-Oxooctanoyl-CoA + CoA -> Acetyl-CoA + Hexanoyl-CoA (n-C6:0CoA)  (cytosol)
   Genes: WP_044734713.1 or fadA

16. 3-ketoacyl-CoA thiolase, EC 2.3.1.9
   3-Oxodecanoyl-CoA + CoA -> Acetyl-CoA + Octanoyl-CoA (n-C8:0CoA)  (cytosol)
   Genes: WP_044734713.1 or fadA

17. 3-ketoacyl-CoA thiolase, EC 2.3.1.9
   3-Oxododecanoyl-CoA + CoA -> Acetyl-CoA + Decanoyl-CoA (n-C10:0CoA)  (cytosol)
   Genes: WP_044734713.1 or fadA

18. 3-ketoacyl-CoA thiolase, EC 2.3.1.9
   3-Oxotetradecanoyl-CoA + CoA -> Acetyl-CoA + Dodecanoyl-CoA (n-C12:0CoA)  (cytosol)
   Genes: WP_044734713.1 or fadA

19. 3-ketoacyl-CoA thiolase, EC 2.3.1.9
   3-Oxohexadecanoyl-CoA + CoA -> Acetyl-CoA + Tetradecanoyl-CoA (n-C14:0CoA)  (cytosol)
   Genes: WP_044734713.1 or fadA

20. Phosphoglycerate mutase, EC 5.4.2.12
   3-Phospho-D-glycerate <-> D-Glycerate 2-phosphate  (cytosol)
   Genes: WP_099049537.1

21. Phosphonate hydrogenase (periplasm)
   H2O + Phosphonate -> H2 + Phosphate  (periplasm)
   Genes: WP_044734346.1

22. Succinyldiaminopimelate transaminase, EC 2.6.1.17
   L-Glutamate + N-Succinyl-2-L-amino-6-oxoheptanedioate -> 2-Oxoglutarate + N-Succinyl-LL-2,6-diaminoheptanedioate  (cytosol)
   Genes: E1N14_RS03285

Genes: ald, WP_044734695.1, WP_025888738.1, WP_044733991.1, WP_044734182.1, WP_028780205.1, fldA, WP_044733870.1, E1N14_RS10050, E1N14_RS11955, WP_044734989.1, WP_044735369.1, WP_044734181.1, WP_044734713.1, fadA, WP_099049537.1, WP_044734346.1, E1N14_RS03285